Organism: Geodermatophilus tzadiensis. Proteins placed by automatic annotation (unreviewed entries).

Sub-pathway: (S)-tetrahydrodipicolinate from L-aspartate
Step 1 of 4: aspartate kinase (EC 2.7.2.4). Genes: LY71_110119 (A0A2T0TRT2)
  L-aspartate + ATP = 4-phospho-L-aspartate + ADP [RHEA:23776]
Step 2 of 4: aspartate-semialdehyde dehydrogenase (EC 1.2.1.11). Genes: asd (LY71_110120, A0A2T0TRF3)
  L-aspartate 4-semialdehyde + phosphate + NADP(+) = 4-phospho-L-aspartate + NADPH + H(+) [RHEA:24284]
Step 3 of 4: 4-hydroxy-tetrahydrodipicolinate synthase (EC 4.3.3.7). Genes: dapA (LY71_108176, A0A2T0TTF6)
  L-aspartate 4-semialdehyde + pyruvate = (2S,4S)-4-hydroxy-2,3,4,5-tetrahydrodipicolinate + H2O + H(+) [RHEA:34171]
Step 4 of 4: 4-hydroxy-tetrahydrodipicolinate reductase (EC 1.17.1.8). Genes: dapB (LY71_1151, A0A2T0TIR7)
  (S)-2,3,4,5-tetrahydrodipicolinate + NADP(+) + H2O = (2S,4S)-4-hydroxy-2,3,4,5-tetrahydrodipicolinate + NADPH + H(+) [RHEA:35331]
  (S)-2,3,4,5-tetrahydrodipicolinate + NAD(+) + H2O = (2S,4S)-4-hydroxy-2,3,4,5-tetrahydrodipicolinate + NADH + H(+) [RHEA:35323]

Sub-pathway: LL-2,6-diaminopimelate from (S)-tetrahydrodipicolinate (succinylase route)
Step 1 of 3: 2,3,4,5-tetrahydropyridine-2,6-dicarboxylate N-succinyltransferase (EC 2.3.1.117). Genes: dapD (LY71_10294, A0A2T0TZE3)
  (S)-2,3,4,5-tetrahydrodipicolinate + succinyl-CoA + H2O = (S)-2-succinylamino-6-oxoheptanedioate + CoA [RHEA:17325]

Sub-pathway: DL-2,6-diaminopimelate from LL-2,6-diaminopimelate
Step 1 of 1: diaminopimelate epimerase (EC 5.1.1.7). Genes: dapF (LY71_108131, A0A2T0TSX8)
  (2S,6S)-2,6-diaminopimelate = meso-2,6-diaminopimelate [RHEA:15393]

Sub-pathway: L-lysine from DL-2,6-diaminopimelate
Step 1 of 1: diaminopimelate decarboxylase (EC 4.1.1.20). Genes: lysA (LY71_10171, A0A2T0U1C0)
  meso-2,6-diaminopimelate + H(+) = L-lysine + CO2 [RHEA:15101]

Pathway: L-lysine biosynthesis via DAP pathway (amino-acid biosynthesis) in Geodermatophilus tzadiensis.
